Protein lipoylation via endogenous pathway in Rhizobium freirei PRF 81

Class: Protein modification. Proteins placed by automatic annotation (unreviewed entries).

Sub-pathway: protein N(6)-(lipoyl)lysine from octanoyl-[acyl-carrier-protein]
Step 1 of 2: lipoyl(octanoyl) transferase (EC 2.3.1.181). Genes: lipB (RHSP_36376, N6UVP3)
  octanoyl-[ACP] + L-lysyl-[protein] = N(6)-octanoyl-L-lysyl-[protein] + holo-[ACP] + H(+) [RHEA:17665]
